Organism: Lactococcus termiticola. Proteins placed by automatic annotation (unreviewed entries).

Member: glucose-1-phosphate adenylyltransferase (EC 2.7.7.27). Genes: glgC_1 (NtB2_00893, A0A2R5HFC7)
  alpha-D-glucose 1-phosphate + ATP + H(+) = ADP-alpha-D-glucose + diphosphate [RHEA:12120]
Member: starch synthase (EC 2.4.1.21). Genes: glgA (NtB2_00895, A0A2R5HK11)
  [(1->4)-alpha-D-glucosyl](n) + ADP-alpha-D-glucose = [(1->4)-alpha-D-glucosyl](n+1) + ADP + H(+) [RHEA:18189]

Pathway: glycogen biosynthesis (glycan biosynthesis) in Lactococcus termiticola.
